Organism: Ricinus communis. PlantSEED functional roles with their genes and reactions; genes were assigned by protein similarity to curated Arabidopsis enzymes.

Porphobilinogen synthase (EC 4.2.1.24)
  genes: 29908.m006124
  2 5-Aminolevulinate => 2 H2O + H+ + Porphobilinogen
Porphobilinogen deaminase (EC 2.5.1.61)
  genes: 30153.m000741
  H2O + 4 Porphobilinogen => 4 NH3 + Hydroxymethylbilane
Uroporphyrinogen-III synthase (EC 4.2.1.75)
  genes: 30170.m013921, 39173.m000011
  Hydroxymethylbilane <=> H2O + UroporphyrinogenIII
Glutamate-1-semialdehyde aminotransferase (EC 5.4.3.8)
  genes: 29728.m000832
  5-Aminolevulinate <=> L-Glutamate1-semialdehyde
Glutamyl-tRNA reductase (EC 1.2.1.70)
  genes: 30170.m013615, 29804.m001510
  NADP + L-Glutamate1-semialdehyde + GLT-tRNAs <=> NADPH + 2 H+ + Charged-GLT-tRNAs
Glutamyl-tRNA synthetase (EC 6.1.1.17)
  genes: 30128.m008996
  ATP + L-Glutamate + GLT-tRNAs <=> PPi + AMP + H+ + Charged-GLT-tRNAs

PlantSEED subsystem: Core tetrapyrrole biosynthesis.
Class: Cofactors
MetaCyc pathways covered: tetrapyrrole biosynthesis I (from glutamate)